# Purine metabolism - Sutcliffiella cohnii
KEGG pathway bcoh00230
Organism: Sutcliffiella cohnii (Prokaryotes > Bacteria > Bacilli > Sutcliffiella)
Derived from the reference map by orthology, which does not show that the pathway is active here.
Only part of this genome's gene assignments is listed here.
Class: Metabolism > Nucleotide metabolism

[Adenine ribonucleotide biosynthesis, IMP => ADP,ATP (module M00049, complete in this genome)]
Step 1: IMP => N6-(1,2-Dicarboxyethyl)-AMP. GTP + IMP + L-Aspartate <=> GDP + Orthophosphate + N6-(1,2-Dicarboxyethyl)-AMP (R01135, EC 6.3.4.4). Catalysed by adenylosuccinate synthase: BC6307_22870.
Step 2: N6-(1,2-Dicarboxyethyl)-AMP => AMP. N6-(1,2-Dicarboxyethyl)-AMP <=> Fumarate + AMP (R01083, EC 4.3.2.2). Catalysed by adenylosuccinate lyase: BC6307_00120.
Step 3: AMP <=> ADP. Reaction R00127 or R00333.
Step 4: ADP <=> ATP. ATP + NDP <=> ADP + Nucleoside triphosphate (R00331, EC 2.7.4.6). Catalysed by nucleoside-diphosphate kinase: BC6307_13625.

[Guanine ribonucleotide biosynthesis, IMP => GDP,GTP (module M00050, partly present)]
Step 1: IMP => Xanthosine 5'-phosphate. Reaction R01130.
Step 2: Xanthosine 5'-phosphate => GMP. ATP + Xanthosine 5'-phosphate + Ammonia <=> AMP + Diphosphate + GMP (R01230, EC 6.3.5.2). Catalysed by GMP synthase (glutamine-hydrolysing): BC6307_24550. Alternatively: ATP + Xanthosine 5'-phosphate + L-Glutamine + H2O <=> AMP + Diphosphate + GMP + L-Glutamate (R01231, EC 6.3.5.2). Catalysed by GMP synthase (glutamine-hydrolysing): BC6307_24550.
Step 3: GMP <=> GDP. ATP + GMP <=> ADP + GDP (R00332, EC 2.7.4.8). Catalysed by guanylate kinase: BC6307_12870.
Step 4: GDP <=> GTP. ATP + GDP <=> ADP + GTP (R00330, EC 2.7.4.6). Catalysed by nucleoside-diphosphate kinase: BC6307_13625.

[Adenine ribonucleotide degradation, AMP => Urate (module M00958, partly present)]
Step 1: AMP => IMP. Reaction R00181.
Step 2: IMP => Inosine. IMP + H2O <=> Inosine + Orthophosphate (R01126, EC 3.1.3.5). Catalysed by 5'-nucleotidase / UDP-sugar diphosphatase: BC6307_06380.
Step 3: From the substrate of step 1: AMP => Adenosine. AMP + H2O <=> Adenosine + Orthophosphate (R00183, EC 3.1.3.5). Catalysed by 5'-nucleotidase / UDP-sugar diphosphatase: BC6307_06380.
Step 4: Adenosine => Inosine. Adenosine + H2O <=> Inosine + Ammonia (R01560, EC 3.5.4.4). Catalysed by purine-nucleoside/S-methyl-5'-thioadenosine phosphorylase / adenosine deaminase: BC6307_12985.
Step 5: Inosine <=> Hypoxanthine. Inosine + Orthophosphate <=> Hypoxanthine + alpha-D-Ribose 1-phosphate (R01863, EC 2.4.2.1). Catalysed by purine-nucleoside/S-methyl-5'-thioadenosine phosphorylase / adenosine deaminase: BC6307_12985.
Step 6: Hypoxanthine => Xanthine. Reaction R01768 or R01769.
Step 7: Xanthine => Urate. Reaction R02103 or R02107.

[Guanine ribonucleotide degradation, GMP => Urate (module M00959, partly present)]
Step 1: GMP => Guanosine. GMP + H2O <=> Guanosine + Orthophosphate (R01227, EC 3.1.3.5). Catalysed by 5'-nucleotidase / UDP-sugar diphosphatase: BC6307_06380.
Step 2: Guanosine <=> Guanine. Guanosine + Orthophosphate <=> Guanine + alpha-D-Ribose 1-phosphate (R02147, EC 2.4.2.1). Catalysed by purine-nucleoside/S-methyl-5'-thioadenosine phosphorylase / adenosine deaminase: BC6307_12985.
Step 3: Guanine => Xanthine. Reaction R01676.
Step 4: Xanthine => Urate. Reaction R02103 or R02107.

[Further reactions]
* 5-Phospho-alpha-D-ribose 1-diphosphate + L-Glutamine => 5-Phosphoribosylamine. 5-Phosphoribosylamine + Diphosphate + L-Glutamate <=> L-Glutamine + 5-Phospho-alpha-D-ribose 1-diphosphate + H2O (R01072, EC 2.4.2.14). Catalysed by amidophosphoribosyltransferase: BC6307_00145.
* 5'-Phosphoribosyl-N-formylglycinamide => 2-(Formamido)-N1-(5'-phosphoribosyl)acetamidine. ATP + 5'-Phosphoribosyl-N-formylglycinamide + L-Glutamine + H2O <=> ADP + Orthophosphate + 2-(Formamido)-N1-(5'-phosphoribosyl)acetamidine + L-Glutamate (R04463, EC 6.3.5.3). Catalysed by phosphoribosylformylglycinamidine synthase subunit PurQ / glutaminase: BC6307_00135.
* 1-(5'-Phosphoribosyl)-5-amino-4-(N-succinocarboxamide)-imidazole <=> 1-(5'-Phosphoribosyl)-5-amino-4-imidazolecarboxamide. 1-(5'-Phosphoribosyl)-5-amino-4-(N-succinocarboxamide)-imidazole <=> Fumarate + 1-(5'-Phosphoribosyl)-5-amino-4-imidazolecarboxamide (R04559, EC 4.3.2.2). Catalysed by adenylosuccinate lyase: BC6307_00120.
* Adenine => Hypoxanthine. Adenine + H2O <=> Hypoxanthine + Ammonia (R01244, EC 3.5.4.2). Catalysed by adenine deaminase: BC6307_00175.
* dADP <=> dATP. ATP + dADP <=> ADP + dATP (R01137, EC 2.7.4.6). Catalysed by nucleoside-diphosphate kinase: BC6307_13625.
* dAMP <=> Deoxyadenosine. dAMP + H2O <=> Deoxyadenosine + Orthophosphate (R02088, EC 3.1.3.5). Catalysed by 5'-nucleotidase / UDP-sugar diphosphatase: BC6307_06380.
* Adenosine <=> Adenine. Adenosine + Orthophosphate <=> Adenine + alpha-D-Ribose 1-phosphate (R01561, EC 2.4.2.1). Catalysed by purine-nucleoside/S-methyl-5'-thioadenosine phosphorylase / adenosine deaminase: BC6307_12985.
* Xanthosine 5'-phosphate => Xanthosine. Xanthosine 5'-phosphate + H2O <=> Xanthosine + Orthophosphate (R02719, EC 3.1.3.5). Catalysed by 5'-nucleotidase / UDP-sugar diphosphatase: BC6307_06380.
* Allantoate => (S)-Ureidoglycine. Allantoate + H2O <=> (S)-Ureidoglycine + Ammonia + CO2 (R02423, EC 3.5.3.9). Catalysed by allantoate deiminase: BC6307_07005.
* GMP => IMP. IMP + Ammonia + NADP+ <=> GMP + NADPH + H+ (R01134, EC 1.7.1.7). Catalysed by GMP reductase: BC6307_16935.
* dGDP <=> dGTP. ATP + dGDP <=> ADP + dGTP (R01857, EC 2.7.4.6). Catalysed by nucleoside-diphosphate kinase: BC6307_13625.
* dGMP <=> Deoxyguanosine. dGMP + H2O <=> Deoxyguanosine + Orthophosphate (R01968, EC 3.1.3.5). Catalysed by 5'-nucleotidase / UDP-sugar diphosphatase: BC6307_06380.
* dGMP <=> dGDP. ATP + dGMP <=> ADP + dGDP (R02090, EC 2.7.4.8). Catalysed by guanylate kinase: BC6307_12870.
* N6-Succino-2-amino-2'-deoxyadenylate => dZMP. N6-Succino-2-amino-2'-deoxyadenylate <=> dZMP + Fumarate (R12851, EC 4.3.2.2). Catalysed by adenylosuccinate lyase: BC6307_00120.
* dZMP => dZDP. dZMP + ATP <=> dZDP + ADP (R12852, EC 2.7.4.8). Catalysed by guanylate kinase: BC6307_12870.
* dZDP => dZTP. dZDP + ATP <=> dZTP + ADP (R12853, EC 2.7.4.6). Catalysed by nucleoside-diphosphate kinase: BC6307_13625.
* GTP => Guanosine 3'-diphosphate 5'-triphosphate. ATP + GTP <=> AMP + Guanosine 3'-diphosphate 5'-triphosphate (R00429, EC 2.7.6.5). Catalysed by GTP pyrophosphokinase: BC6307_10460.
* ITP => IDP. ITP + H2O <=> IDP + Orthophosphate (R00719, EC 3.6.1.73). Catalysed by inosine/xanthosine triphosphatase: yjjX (BC6307_17185).
* IDP <=> ITP. ATP + IDP <=> ADP + ITP (R00722, EC 2.7.4.6). Catalysed by nucleoside-diphosphate kinase: BC6307_13625.
* dIDP <=> dITP. ATP + dIDP <=> ADP + dITP (R03530, EC 2.7.4.6). Catalysed by nucleoside-diphosphate kinase: BC6307_13625.

[Modules complete in this genome]
* De novo purine biosynthesis, PRPP + glutamine => IMP (M00048)
* Adenine ribonucleotide biosynthesis, IMP => ADP,ATP (M00049)
